One subsystem of Gut microbiome atlas model msp_0765, a genome-scale metabolic model of unclassified Prevotellaceae (metagenomic species pangenome msp_0765): 3 reactions.
The model file names no subsystems; reactions are grouped by the subsystem or pathway that their identifiers have in BiGG, VMH, KEGG or MetaCyc, so a group may be only a fragment of its pathway.

- Octanoyl-ACP + Apoprotein => H+ + ACP + Protein N6-(octanoyl)lysine in the cytosol. octanoyl-[acp]:protein N6-octanoyltransferase (EC 2.3.1.181), no gene assigned.
- ATP + H+ + Lipoate <=> PPi + Lipoyl-AMP in the cytosol. ATP:lipoate adenylyltransferase (EC 2.7.7.63), no gene assigned.
- Lipoyl-AMP + Apoprotein => AMP + H+ + Protein N6-(lipoyl)lysine in the cytosol. rxn07585 (EC 2.7.7.63), no gene assigned.

Subsystem: Lipoic acid metabolism